# Solute transport > carrier-mediated transport > phosphate transporter (PHT2)

Organism: Glycine max
Source: MapMan bin assignment (MapMan store resource 533)

Genes assigned to this bin (2):
- LOC100787349 (inorganic phosphate transporter 2-1, chloroplastic)
- LOC100787472 (inorganic phosphate transporter 2-1, chloroplastic)

Identifier: 24.2.17
Parent bin: Solute transport > carrier-mediated transport
